Organism: Nitrospirillum iridis. Proteins placed by automatic annotation (unreviewed entries).

Sub-pathway: CO(2) and NH(3) from urea (urease route)
Step 1 of 1: urease (EC 3.5.1.5). Genes: ureC (FHS74_003355, A0A7X0AZ33), ureB (FHS74_003356, A0A7X0AZ56), ureA (FHS74_003357, A0A7X0B211)
  urea + 2 H2O + H(+) = hydrogencarbonate + 2 NH4(+) [RHEA:20557]

Pathway: urea degradation (nitrogen metabolism) in Nitrospirillum iridis.
